Organism: Chiayiivirga flava. Proteins placed by automatic annotation (unreviewed entries).

Member: phosphogluconate dehydratase (EC 4.2.1.12). Genes: edd (HNQ52_003123, A0A7W8DAH8)
  6-phospho-D-gluconate = 2-dehydro-3-deoxy-6-phospho-D-gluconate + H2O [RHEA:17277]

Pathway: Entner-Doudoroff pathway (carbohydrate metabolism) in Chiayiivirga flava.
